Pathway: DNA replication - Aurantivibrio plasticivorans 4NK60-0013
KEGG pathway aplv03030
Organism: Aurantivibrio plasticivorans 4NK60-0013 (Prokaryotes > Bacteria > other Gammaproteobacteria > Cellvibrionales)
Genes are placed on KEGG's reference pathway by orthology. The organism may not use every step.
Only part of this genome's gene assignments is listed here.
Class: Genetic Information Processing > Replication and repair

[Genes]
* rnhB (NBRC116180_12290): ribonuclease HII [K03470; EC 3.1.26.4]
